Glycerolipid metabolism in Anas platyrhynchos platyrhynchos

Class: Lipid metabolism. Proteins placed by automatic annotation (unreviewed entries).

Member: diacylglycerol kinase (ATP) (EC 2.7.1.107). Genes: ENSAPLG00000002561.2 (U3I422), DGKH (U3IUH9), ENSAPLG00000012073.2 (U3IXB8)
  a 1,2-diacyl-sn-glycerol + ATP = a 1,2-diacyl-sn-glycero-3-phosphate + ADP + H(+) [RHEA:10272]
  1,2-di-(9Z-octadecenoyl)-sn-glycerol + ATP = 1,2-di-(9Z-octadecenoyl)-sn-glycero-3-phosphate + ADP + H(+) [RHEA:40327]
Member: diacylglycerol kinase (ATP) (EC 2.7.1.107). Genes: DGKB (U3II99)
  a 1,2-diacyl-sn-glycerol + ATP = a 1,2-diacyl-sn-glycero-3-phosphate + ADP + H(+) [RHEA:10272]
  1,2-di-(9Z-octadecenoyl)-sn-glycerol + ATP = 1,2-di-(9Z-octadecenoyl)-sn-glycero-3-phosphate + ADP + H(+) [RHEA:40327]
  1-octadecanoyl-2-(5Z,8Z,11Z,14Z-eicosatetraenoyl)-sn-glycerol + ATP = 1-octadecanoyl-2-(5Z,8Z,11Z,14Z-eicosatetraenoyl)-sn-glycero-3-phosphate + ADP + H(+) [RHEA:40323]
  1,2-didecanoyl-sn-glycerol + ATP = 1,2-didecanoyl-sn-glycero-3-phosphate + ADP + H(+) [RHEA:43428]
Member: diacylglycerol kinase (ATP) (EC 2.7.1.107). Genes: DGKD (U3IXA0), DGKQ (U3J9J0)
  1,2-di-(9Z-octadecenoyl)-sn-glycerol + ATP = 1,2-di-(9Z-octadecenoyl)-sn-glycero-3-phosphate + ADP + H(+) [RHEA:40327]
  a 1,2-diacyl-sn-glycerol + ATP = a 1,2-diacyl-sn-glycero-3-phosphate + ADP + H(+) [RHEA:10272]
Member: diacylglycerol kinase (ATP) (EC 2.7.1.107); ceramide kinase (EC 2.7.1.138); acylglycerol kinase (EC 2.7.1.94). Genes: AGK (U3J4I9)
  1,2-di-(9Z-octadecenoyl)-sn-glycerol + ATP = 1,2-di-(9Z-octadecenoyl)-sn-glycero-3-phosphate + ADP + H(+) [RHEA:40327]
  a 1,2-diacyl-sn-glycerol + ATP = a 1,2-diacyl-sn-glycero-3-phosphate + ADP + H(+) [RHEA:10272]
  a 2-acylglycerol + ATP = a 2-acyl-sn-glycerol 3-phosphate + ADP + H(+) [RHEA:39847]
  an N-acylsphing-4-enine + ATP = an N-acylsphing-4-enine 1-phosphate + ADP + H(+) [RHEA:17929]
  1-(9Z-octadecenoyl)-sn-glycerol + ATP = 1-(9Z-octadecenoyl)-sn-glycero-3-phosphate + ADP + H(+) [RHEA:41079]
  a 1-acyl-sn-glycerol + ATP = a 1-acyl-sn-glycero-3-phosphate + ADP + H(+) [RHEA:33747]
  1-(5Z,8Z,11Z,14Z-eicosatetraenoyl)-sn-glycerol + ATP = 1-(5Z,8Z,11Z,14Z-eicosatetraenoyl)-sn-glycero-3-phosphate + ADP + H(+) [RHEA:43328]
  a monoacylglycerol + ATP = a monoacyl-sn-glycero-3-phosphate + ADP + H(+) [RHEA:19293]
  1-hexadecanoyl-sn-glycerol + ATP = 1-hexadecanoyl-sn-glycero-3-phosphate + ADP + H(+) [RHEA:43308]
  N-(hexanoyl)sphing-4-enine + ATP = N-hexanoylsphing-4-enine 1-phosphate + ADP + H(+) [RHEA:43312]
  2-(5Z,8Z,11Z,14Z-eicosatetraenoyl)-glycerol + ATP = 2-(5Z,8Z,11Z,14Z-eicosatetraenoyl)-sn-glycero-3-phosphate + ADP + H(+) [RHEA:43316]
Member: diacylglycerol kinase (ATP) (EC 2.7.1.107). Genes: DGKB (A0A493TBD1)
  1,2-di-(9Z-octadecenoyl)-sn-glycerol + ATP = 1,2-di-(9Z-octadecenoyl)-sn-glycero-3-phosphate + ADP + H(+) [RHEA:40327]
  a 1,2-diacyl-sn-glycerol + ATP = a 1,2-diacyl-sn-glycero-3-phosphate + ADP + H(+) [RHEA:10272]
  1-octadecanoyl-2-(5Z,8Z,11Z,14Z-eicosatetraenoyl)-sn-glycerol + ATP = 1-octadecanoyl-2-(5Z,8Z,11Z,14Z-eicosatetraenoyl)-sn-glycero-3-phosphate + ADP + H(+) [RHEA:40323]
  1,2-didecanoyl-sn-glycerol + ATP = 1,2-didecanoyl-sn-glycero-3-phosphate + ADP + H(+) [RHEA:43428]
Member: diacylglycerol kinase (ATP) (EC 2.7.1.107); alkylglycerol kinase (EC 2.7.1.93). Genes: DGKZ (U3J8K5)
  1,2-di-(9Z-octadecenoyl)-sn-glycerol + ATP = 1,2-di-(9Z-octadecenoyl)-sn-glycero-3-phosphate + ADP + H(+) [RHEA:40327]
  a 1,2-diacyl-sn-glycerol + ATP = a 1,2-diacyl-sn-glycero-3-phosphate + ADP + H(+) [RHEA:10272]
  1-octadecanoyl-2-(5Z,8Z,11Z,14Z-eicosatetraenoyl)-sn-glycerol + ATP = 1-octadecanoyl-2-(5Z,8Z,11Z,14Z-eicosatetraenoyl)-sn-glycero-3-phosphate + ADP + H(+) [RHEA:40323]
  1,2-didecanoyl-sn-glycerol + ATP = 1,2-didecanoyl-sn-glycero-3-phosphate + ADP + H(+) [RHEA:43428]
  1-O-hexadecyl-sn-glycerol + ATP = 1-O-hexadecyl-sn-glycero-3-phosphate + ADP + H(+) [RHEA:41672]
  1-O-hexadecyl-2-acetyl-sn-glycerol + ATP = 1-O-hexadecyl-2-acetyl-sn-glycero-3-phosphate + ADP + H(+) [RHEA:41676]
  a 1-O-alkyl-sn-glycerol + ATP = a 1-O-alkyl-sn-glycero-3-phosphate + ADP + H(+) [RHEA:16937]
  1-O-alkyl-2-acyl-sn-glycerol + ATP = 1-O-alkyl-2-acyl-sn-glycero-3-phosphate + ADP + H(+) [RHEA:44072]
  1-O-hexadecyl-2-(9Z-octadecenoyl)-sn-glycerol + ATP = 1-O-hexadecyl-2-(9Z-octadecenoyl)-sn-glycero-3-phosphate + ADP + H(+) [RHEA:40407]
  1-O-hexadecyl-2-(5Z,8Z,11Z,14Z-eicosatetraenoyl)-sn-glycerol + ATP = 1-O-hexadecyl-2-(5Z,8Z,11Z,14Z-eicosatetraenoyl)-sn-glycero-3-phosphate + ADP + H(+) [RHEA:40403]
  1-hexadecanoyl-2-(9Z-octadecenoyl)-sn-glycerol + ATP = 1-hexadecanoyl-2-(9Z-octadecenoyl)-sn-glycero-3-phosphate + ADP + H(+) [RHEA:43416]
  1,2-di-(5Z,8Z,11Z,14Z)-eicosatetraenoyl-sn-glycerol + ATP = 1,2-di-(5Z,8Z,11Z,14Z)-eicosatetraenoyl-sn-glycero-3-phosphate + ADP + H(+) [RHEA:40351]
  1-eicosanoyl-2-(5Z,8Z,11Z,14Z)-eicosatetraenoyl-sn-glycerol + ATP = 1-eicosanoyl-2-(5Z,8Z,11Z,14Z)-eicosatetraenoyl-sn-glycero-3-phosphate + ADP + H(+) [RHEA:40331]
  1-hexadecanoyl-2-(5Z,8Z,11Z,14Z-eicosatetraenoyl)-sn-glycerol + ATP = 1-hexadecanoyl-2-(5Z,8Z,11Z,14Z-eicosatetraenoyl)-sn-glycero-3-phosphate + ADP + H(+) [RHEA:40335]
  1,2-ditetradecanoyl-sn-glycerol + ATP = 1,2-ditetradecanoyl-sn-glycero-3-phosphate + ADP + H(+) [RHEA:43444]
  1-octadecanoyl-2-(9Z-octadecenoyl)-sn-glycerol + ATP = 1-octadecanoyl-2-(9Z-octadecenoyl)-sn-glycero-3-phosphate + ADP + H(+) [RHEA:43424]
  1-octadecanoyl-2-(4Z,7Z,10Z,13Z,16Z,19Z-docosahexaenoyl)-sn-glycerol + ATP = 1-octadecanoyl-2-(4Z,7Z,10Z,13Z,16Z,19Z-docosahexaenoyl)-sn-glycero-3-phosphate + ADP + H(+) [RHEA:40359]
  1-(9Z-octadecenoyl)-2-hexadecanoyl-sn-glycerol + ATP = 1-(9Z)-octadecenoyl-2-hexadecanoyl-sn-glycero-3-phosphate + ADP + H(+) [RHEA:43420]
Member: diacylglycerol kinase (ATP) (EC 2.7.1.107). Genes: DGKE (A0A493TW65)
  1,2-di-(9Z-octadecenoyl)-sn-glycerol + ATP = 1,2-di-(9Z-octadecenoyl)-sn-glycero-3-phosphate + ADP + H(+) [RHEA:40327]
  a 1,2-diacyl-sn-glycerol + ATP = a 1,2-diacyl-sn-glycero-3-phosphate + ADP + H(+) [RHEA:10272]
  1-octadecanoyl-2-(9Z,12Z)-octadecadienoyl-sn-glycerol + ATP = 1-octadecanoyl-2-(9Z,12Z-octadecadienoyl)-sn-glycero-3-phosphate + ADP + H(+) [RHEA:40339]
  1-eicosanoyl-2-(5Z,8Z,11Z,14Z)-eicosatetraenoyl-sn-glycerol + ATP = 1-eicosanoyl-2-(5Z,8Z,11Z,14Z)-eicosatetraenoyl-sn-glycero-3-phosphate + ADP + H(+) [RHEA:40331]
  1,2-di-(5Z,8Z,11Z,14Z)-eicosatetraenoyl-sn-glycerol + ATP = 1,2-di-(5Z,8Z,11Z,14Z)-eicosatetraenoyl-sn-glycero-3-phosphate + ADP + H(+) [RHEA:40351]
  1-hexadecanoyl-2-(5Z,8Z,11Z,14Z-eicosatetraenoyl)-sn-glycerol + ATP = 1-hexadecanoyl-2-(5Z,8Z,11Z,14Z-eicosatetraenoyl)-sn-glycero-3-phosphate + ADP + H(+) [RHEA:40335]
  1,2-di-(9Z,12Z-octadecadienoyl)-sn-glycerol + ATP = 1,2-di-(9Z,12Z-octadecadienoyl)-sn-glycero-3-phosphate + ADP + H(+) [RHEA:40355]
Member: diacylglycerol kinase (ATP) (EC 2.7.1.107). Genes: DGKE (U3IAL6)
  1,2-di-(9Z-octadecenoyl)-sn-glycerol + ATP = 1,2-di-(9Z-octadecenoyl)-sn-glycero-3-phosphate + ADP + H(+) [RHEA:40327]
  a 1,2-diacyl-sn-glycerol + ATP = a 1,2-diacyl-sn-glycero-3-phosphate + ADP + H(+) [RHEA:10272]
  1-octadecanoyl-2-(9Z,12Z)-octadecadienoyl-sn-glycerol + ATP = 1-octadecanoyl-2-(9Z,12Z-octadecadienoyl)-sn-glycero-3-phosphate + ADP + H(+) [RHEA:40339]
  1-hexadecanoyl-2-(5Z,8Z,11Z,14Z-eicosatetraenoyl)-sn-glycerol + ATP = 1-hexadecanoyl-2-(5Z,8Z,11Z,14Z-eicosatetraenoyl)-sn-glycero-3-phosphate + ADP + H(+) [RHEA:40335]
  1,2-di-(5Z,8Z,11Z,14Z)-eicosatetraenoyl-sn-glycerol + ATP = 1,2-di-(5Z,8Z,11Z,14Z)-eicosatetraenoyl-sn-glycero-3-phosphate + ADP + H(+) [RHEA:40351]
  1-eicosanoyl-2-(5Z,8Z,11Z,14Z)-eicosatetraenoyl-sn-glycerol + ATP = 1-eicosanoyl-2-(5Z,8Z,11Z,14Z)-eicosatetraenoyl-sn-glycero-3-phosphate + ADP + H(+) [RHEA:40331]
  1,2-di-(9Z,12Z-octadecadienoyl)-sn-glycerol + ATP = 1,2-di-(9Z,12Z-octadecadienoyl)-sn-glycero-3-phosphate + ADP + H(+) [RHEA:40355]
Member: diacylglycerol kinase (ATP) (EC 2.7.1.107). Genes: DGKE (A0A493U3E8)
  1,2-di-(9Z-octadecenoyl)-sn-glycerol + ATP = 1,2-di-(9Z-octadecenoyl)-sn-glycero-3-phosphate + ADP + H(+) [RHEA:40327]
  a 1,2-diacyl-sn-glycerol + ATP = a 1,2-diacyl-sn-glycero-3-phosphate + ADP + H(+) [RHEA:10272]
  1-octadecanoyl-2-(9Z,12Z)-octadecadienoyl-sn-glycerol + ATP = 1-octadecanoyl-2-(9Z,12Z-octadecadienoyl)-sn-glycero-3-phosphate + ADP + H(+) [RHEA:40339]
  1,2-di-(5Z,8Z,11Z,14Z)-eicosatetraenoyl-sn-glycerol + ATP = 1,2-di-(5Z,8Z,11Z,14Z)-eicosatetraenoyl-sn-glycero-3-phosphate + ADP + H(+) [RHEA:40351]
  1-eicosanoyl-2-(5Z,8Z,11Z,14Z)-eicosatetraenoyl-sn-glycerol + ATP = 1-eicosanoyl-2-(5Z,8Z,11Z,14Z)-eicosatetraenoyl-sn-glycero-3-phosphate + ADP + H(+) [RHEA:40331]
  1-hexadecanoyl-2-(5Z,8Z,11Z,14Z-eicosatetraenoyl)-sn-glycerol + ATP = 1-hexadecanoyl-2-(5Z,8Z,11Z,14Z-eicosatetraenoyl)-sn-glycero-3-phosphate + ADP + H(+) [RHEA:40335]
  1,2-di-(9Z,12Z-octadecadienoyl)-sn-glycerol + ATP = 1,2-di-(9Z,12Z-octadecadienoyl)-sn-glycero-3-phosphate + ADP + H(+) [RHEA:40355]
